# Protein translocation > mitochondrion > inner mitochondrion membrane TIM translocation system > component Pam16

Organism: Eucalyptus grandis
Source: MapMan bin assignment (PLAZA 5.0)

Genes assigned to this bin (3):
- Eucgr.L00545
- LOC104443245 (mitochondrial import inner membrane translocase subunit PAM16 like 2)
- LOC104456281 (mitochondrial import inner membrane translocase subunit PAM16 like 2)

Identifier: 23.2.3.1
Parent bin: Protein translocation > mitochondrion > inner mitochondrion membrane TIM translocation system
